EMBL GEMs Algoriphagus hitonicola DSM 19315: Central Metabolism
Organism: Algoriphagus hitonicola DSM 19315
4 reactions and 9 genes.
The model file names no subsystems; reactions are grouped by the subsystem or pathway that their identifiers have in BiGG, VMH, KEGG or MetaCyc, so a group may be only a fragment of its pathway.

reaction | equation | compartment | EC | gene rule | PMID
Glycerol-3-phosphate dehydrogenase (FAD) | FAD + Glycerol 3-phosphate → Dihydroxyacetone phosphate + FADH2 | cytosol | 1.1.99.5 | WP_092791873.1 | -
Inositol 2-dehydrogenase | Myo-Inositol + NAD+ → H+ + NADH + 2-Inosose | cytosol | 1.1.1.18 | WP_092790774.1 or WP_092792635.1 or WP_092793344.1 | -
3-oxoacid CoA-transferase (Succinyl-CoA: acetoacetate) | Acetoacetate + Succinyl-CoA → Acetoacetyl-CoA + Succinate | cytosol | 2.8.3.5 | WP_092789646.1 or WP_092789648.1 or (WP_092789646.1 and WP_092789648.1) | -
Fumarate reductase / succinate dehydrogenase (irreversible) (periplasmic, membrane potential dissipating) | Menaquinone 8 [cytosol] + Succinate [cytosol] + 2 H+ [periplasm] → Fumarate [cytosol] + 2 H+ [cytosol] + Menaquinol 8 [cytosol] | several | - | WP_092792277.1 and WP_092792278.1 and WP_092792539.1 | -

Genes: WP_092792277.1, WP_092792278.1, WP_092792539.1, WP_092791873.1, WP_092790774.1, WP_092792635.1, WP_092793344.1, WP_092789646.1, WP_092789648.1